Coenzyme F420 biosynthesis in Streptomyces globosus

Class: Cofactor biosynthesis. Proteins placed by automatic annotation (unreviewed entries).

Member: 2-phospho-L-lactate transferase (EC 2.7.8.28). Genes: fbiA (C0216_27100, A0A344U6U8)
  enolpyruvoyl-2-diphospho-5'-guanosine + 7,8-didemethyl-8-hydroxy-5-deazariboflavin = dehydro coenzyme F420-0 + GMP + H(+) [RHEA:27510]
Member: phosphoenolpyruvate guanylyltransferase (EC 2.7.7.105). Genes: cofC (C0216_06565, A0A344TWY6)
  phosphoenolpyruvate + GTP + H(+) = enolpyruvoyl-2-diphospho-5'-guanosine + diphosphate [RHEA:30519]
Member: coenzyme F420-1:gamma-L-glutamate ligase (EC 6.3.2.34); coenzyme F420-0:L-glutamate ligase (EC 6.3.2.31); dehydro coenzyme F420 reductase (EC 1.3.8.17). Genes: fbiB (C0216_27105, A0A344U6U9)
  oxidized coenzyme F420-1 + GTP + L-glutamate = oxidized coenzyme F420-2 + GDP + phosphate + H(+) [RHEA:30523]
  oxidized coenzyme F420-0 + GTP + L-glutamate = oxidized coenzyme F420-1 + GDP + phosphate + H(+) [RHEA:30555]
  oxidized coenzyme F420-0 + FMN + H(+) = dehydro coenzyme F420-0 + FMNH2 [RHEA:60360]
